Tetrahydrofolate interconversion in Melampsora larici-populina 98AG31

Class: One-carbon metabolism. Proteins placed by automatic annotation (unreviewed entries).

Member: glycine hydroxymethyltransferase (EC 2.1.2.1). Genes: MELLADRAFT_53874 (F4S5G1)
  (6R)-5,10-methylene-5,6,7,8-tetrahydrofolate + glycine + H2O = (6S)-5,6,7,8-tetrahydrofolate + L-serine [RHEA:15481]
Other members. Genes: MELLADRAFT_102871 (F4R9N5), MELLADRAFT_42930 (F4RGV4), MELLADRAFT_91384 (F4RYV3), MELLADRAFT_45803 (F4S8A9), MELLADRAFT_94901 (F4S8C0), MELLADRAFT_88311 (F4SE58)
